# OSCAR
Organism: Homo sapiens
Evidence: text mining, prediction, high-throughput screens or automatic expansion of pathway diagrams; not curated as such by hand
Identifier: Q8IYS5
Protein name: Osteoclast-associated immunoglobulin-like receptor

Text-mined or predicted regulation:
MITF (Microphthalmia-associated transcription factor) induces transcription of OSCAR [ExTRI, TFactS, DoRothEA confidence D; PMID 12695521, 16046394, 19067971, 1999537]
ID2 (DNA-binding protein inhibitor ID-2) induces transcription of OSCAR [ExTRI; PMID 16322470]
MAFB (Transcription factor MafB) represses transcription of OSCAR [GEREDB; PMID 17158225]
USF1 (Upstream stimulatory factor 1) induces transcription of OSCAR [GEREDB; PMID 18762192]
Transcription factors without a cited paper, each regulates transcription of OSCAR: CTCF, EGR1, ESR1, ETS1 [PAZAR, DoRothEA confidence D]; VDR [HOCOMOCO, PAZAR, DoRothEA confidence C]